Organism: Podargus strigoides. Proteins placed by automatic annotation (unreviewed entries).

Sub-pathway: AMP from IMP
Step 1 of 2: adenylosuccinate synthase (EC 6.3.4.4). Genes: Adssl1a (PODSTR_R06321, A0A7L4GNB4)
  IMP + L-aspartate + GTP = N(6)-(1,2-dicarboxyethyl)-AMP + GDP + phosphate + 2 H(+) [RHEA:15753]

Pathway: AMP biosynthesis via de novo pathway (purine metabolism) in Podargus strigoides.
